One subsystem of Path2Models BMID000000140358, a genome-scale metabolic model of Xanthomonas campestris pv. vesicatoria (strain 85-10): 6 reactions and 18 genes.
The model assigns no subsystems; reactions are grouped by the KEGG pathway of their KEGG reaction, so a group may be only a fragment of its pathway. Arrows are two-way because the pipeline did not curate directions.

1. UDP-N-acetylmuramoyl-L-alanine:D-glutamate ligase(ADP-forming), EC 6.3.2.9
   H(+) + ADP + phosphate + UDP-N-acetylmuramoyl-L-alanyl-D-glutamate(4-) <=> UDP-N-acetylmuramoyl-L-alaninate(3-) + ATP + D-glutamate  (intracellular)
   Genes: XCV3053 or MetaCyc_GJF8_3146_MONOMER
   KEGG R02783

2. glutamate racemase, EC 5.1.1.3
   L-glutamate <=> D-glutamate  (intracellular)
   KEGG R00260

3. UDP-N-acetylmuramate:L-alanine ligase (ADP-forming), EC 6.3.2.8
   H(+) + UDP-N-acetylmuramoyl-L-alaninate(3-) + ADP + phosphate <=> ATP + L-alanine zwitterion + UDP-N-acetyl-alpha-D-muramate  (intracellular)
   Genes: XCV0831 or MetaCyc_GJF8_846_MONOMER
   KEGG R03193

4. L-Glutamine amidohydrolase, EC 1.4.1.13, 1.4.7.1, 3.5.1.2, 3.5.1.38, 4.3.3.6, 6.3.5.4, 6.3.5.5
   H2O + L-glutamine zwitterion <=> NH4(+) + L-glutamate  (intracellular)
   Genes: XCV0188 or XCV2656 or XCV2658 or MetaCyc_GJF8_36_MONOMER or MetaCyc_GJF8_37_MONOMER or MetaCyc_GJF8_1530_MONOMER or MetaCyc_GJF8_1574_MONOMER or MetaCyc_GJF8_1590_MONOMER or MetaCyc_GJF8_1963_MONOMER or MetaCyc_GJF8_1965_MONOMER
   KEGG R00256

5. L-glutamate:NAD+ oxidoreductase (deaminating), EC 1.4.1.2, 1.4.1.3, 1.4.1.4
   H2O + NAD(+) + L-glutamate <=> H(+) + NADH(2-) + NH4(+) + 2-oxoglutarate  (intracellular)
   Genes: XCV2674 or XCV0036 or XCV0037 or MetaCyc_GJF8_2754_MONOMER
   KEGG R00243

6. L-Glutamate:NADP+ oxidoreductase (deaminating), EC 1.4.1.13, 1.4.1.2, 1.4.1.3, 1.4.1.4
   H2O + NADP(+) + L-glutamate <=> H(+) + NH4(+) + 2-oxoglutarate + NADPH  (intracellular)
   Genes: XCV0036 or XCV0037 or XCV2674 or MetaCyc_GJF8_36_MONOMER or MetaCyc_GJF8_37_MONOMER
   KEGG R00248

Subsystem: D-Glutamine and D-glutamate metabolism